Pathway: Carbapenem biosynthesis - Paraburkholderia terrae
KEGG pathway pter00332
Organism: Paraburkholderia terrae (Prokaryotes > Bacteria > Betaproteobacteria > Paraburkholderia)
The steps and any description are KEGG's general ones. This genome's genes are matched to them by orthology.
Class: Metabolism > Biosynthesis of other secondary metabolites

Carbapenems are broad-spectrum beta-lactam antibiotics, which are often considered as the antibiotics of last resort. A naturally occurring carbapenem, thienamycin, was first discovered in Streptomyces cattleya. This diagram shows how a simple carbapenem, carbapenem-3-carboxylate, is synthesized from malonyl-CoA and pyrroline-5-carboxylate. For structurally complex carbapenems, such as thienamycin, olivanic acid, epi-thienamycin and carbapenems of the OA-6129 group, uncertainty remains about the mechanism and timing for the inversion of the C-5 carbapenam bridgehead, the desaturation of the C-2/C-3 bond and the attachment of the C-2 and C-6 side chains.

Reactions
L-Glutamate => L-Glutamyl 5-phosphate. ATP + L-Glutamate <=> ADP + L-Glutamyl 5-phosphate (R00239, EC 2.7.2.11). Catalysed by glutamate 5-kinase: C2L65_13675, proB (C2L65_16705).
L-Glutamyl 5-phosphate => L-Glutamate 5-semialdehyde. L-Glutamate 5-semialdehyde + Orthophosphate + NADP+ <=> L-Glutamyl 5-phosphate + NADPH + H+ (R03313, EC 1.2.1.41). Catalysed by glutamate-5-semialdehyde dehydrogenase: C2L65_13350.

Compounds on the reference map, across all species
CoA; L-Glutamate; Malonyl-CoA; L-Proline; Pantetheine; Pantetheine 4'-phosphate; L-Glutamate 5-semialdehyde; L-Glutamyl 5-phosphate; (S)-1-Pyrroline-5-carboxylate; Thienamycin; (5R)-Carbapen-2-em-3-carboxylate; Epithienamycin E; (2S,5S)-trans-Carboxymethylproline; (3S,5S)-Carbapenam-3-carboxylic acid; 8-Dehydroxythienamycin; Northienamycin; PS-5; OA-6129 B1; OA-6129 B2; N-Acetylthienamycin; Epithienamycin F; OA-6129 A; OA-6129 C; MM 4550; Deacetylepithienamycin F; C20818; C20819; 2,3-Dihydrothienamycin; C20821; C20822; C20823; (2R,3R,5R)-2-(S-Pantetheinyl)-carbapenam-3-carboxylate; (2R,3R,5S,6R)-6-(Methyl)-2-(S-pantetheinyl)-carbapenam-3-carboxylate; (2R,3R,5S,6R)-6-(Ethyl)-2-(S-pantetheinyl)-carbapenam-3-carboxylate; C23073

Related pathways
Arginine and proline metabolism
